indole-3-acetate biosynthesis IV (bacteria)

Organism: Yersinia pestis CO92
Source: YPES214092Cyc 21.5 (computationally predicted pathway/genome database)

Identifier: PWY-5025
Synonyms: IAA biosynthesis IV (bacteria)
Pathway class: Auxins Biosynthesis
Evidence: computational

Reaction steps:
1. indole-3-acetonitrile + H2O => indole-3-acetamide (EC 4.2.1.84; RXN-7567)
   no enzyme is linked to this step in the database
2. indole-3-acetamide + H2O => indole-3-acetate + ammonium (EC 3.5.1.4; RXNN-404)
   enzyme: amidase, encoded by YPO3261

Genes (1): YPO_RS17215
